Quorum sensing - Rhodococcus aetherivorans
KEGG pathway rav02024
Organism: Rhodococcus aetherivorans (Prokaryotes > Bacteria > Actinomycetota > Rhodococcus)
Derived from the reference map by orthology, which does not show that the pathway is active here.
Class: Cellular Processes > Cellular community - prokaryotes

Genes:
- AAT18_14895: anthranilate synthase component I [K01657; EC 4.1.3.27]
- AAT18_05960: phospho-2-dehydro-3-deoxyheptonate aldolase [K01626; EC 2.5.1.54]
- AAT18_15470: phospho-2-dehydro-3-deoxyheptonate aldolase [K01626; EC 2.5.1.54]
- AAT18_00325: Fis family transcriptional regulator [K07667]
- AAT18_26525: glutamate decarboxylase [K01580; EC 4.1.1.15]
- AAT18_14730: amino acid ABC transporter substrate-binding protein [K01999]
- AAT18_21770: ABC transporter substrate-binding protein [K01999]
- AAT18_24865: branched-chain amino acid ABC transporter permease [K01999]
- AAT18_24890: branched-chain amino acid ABC transporter permease [K01999]
- AAT18_14710: ABC transporter permease [K01997]
- AAT18_21755: ABC transporter permease [K01997]
- AAT18_24885: amino acid ABC transporter permease [K01997]
- AAT18_14715: branched-chain amino acid ABC transporter permease [K01998]
- AAT18_21750: branched-chain amino acid transport system permease [K01998]
- AAT18_24880: branched-chain amino acid ABC transporter permease [K01998]
- AAT18_14720: ABC transporter [K01995]
- AAT18_19110: ABC transporter [K01995]
- livG (AAT18_21765): leucine/isoleucine/valine transporter ATP-binding subunit [K01995]
- AAT18_24875: branched-chain amino acid ABC transporter ATPase [K01995]
- AAT18_14725: branched-chain amino acid ABC transporter ATPase [K01996]
- AAT18_19105: ABC transporter [K01996]
- AAT18_21760: ABC transporter ATP-binding protein [K01996]
- AAT18_24870: ABC transporter ATP-binding protein [K01996]
- AAT18_00580: AMP-dependent synthetase [K01897; EC 6.2.1.3]
- AAT18_04440: acyl-CoA synthetase [K01897; EC 6.2.1.3]
- AAT18_04475: acyl-CoA synthetase [K01897; EC 6.2.1.3]
- AAT18_05380: acyl-CoA synthetase [K01897; EC 6.2.1.3]
- AAT18_08655: CoA synthetase [K01897; EC 6.2.1.3]
- AAT18_08695: long-chain fatty acid--CoA ligase [K01897; EC 6.2.1.3]
- AAT18_09800: long-chain fatty acid--CoA ligase [K01897; EC 6.2.1.3]
- AAT18_11600: long-chain fatty acid--CoA ligase [K01897; EC 6.2.1.3]
- AAT18_15790: AMP-dependent synthetase [K01897; EC 6.2.1.3]
- AAT18_16745: acyl--CoA ligase [K01897; EC 6.2.1.3]
- AAT18_21510: AMP-dependent synthetase [K01897; EC 6.2.1.3]
- AAT18_23860: acyl-CoA synthetase [K01897; EC 6.2.1.3]
- AAT18_25200: long-chain fatty acid--CoA ligase [K01897; EC 6.2.1.3]
- AAT18_25675: acyl-CoA synthetase [K01897; EC 6.2.1.3]
- AAT18_03195: Crp/Fnr family transcriptional regulator [K10914]
- AAT18_12695: endoglucanase [K01218; EC 3.2.1.78]
- AAT18_13145: 5-amino-6-(5-phosphoribosylamino)uracil reductase [K11752; EC 3.5.4.26, 1.1.1.193]
- AAT18_12520: peptide-binding protein [K02035]
- AAT18_21430: ABC transporter substrate-binding protein [K02035]
- AAT18_21435: ABC transporter substrate-binding protein [K02035]
- AAT18_21440: ABC transporter substrate-binding protein [K02035]
- AAT18_25765: ABC transporter substrate-binding protein [K02035]
- AAT18_21425: peptide ABC transporter [K02033]
- AAT18_22130: peptide ABC transporter permease [K02033]
- AAT18_25770: peptide ABC transporter permease [K02033]
- AAT18_21420: diguanylate cyclase [K02034]
- AAT18_25775: peptide ABC transporter permease [K02034]
- AAT18_21415: ABC transporter [K02031]
- AAT18_22120: ABC transporter ATP-binding protein [K02031]
- AAT18_25780: ABC transporter ATP-binding protein [K02031]
- AAT18_21410: peptide ABC transporter ATPase [K02032]
- AAT18_26685: protein translocase component YidC [K03217]
- AAT18_18980: preprotein translocase subunit SecE [K03073]
- AAT18_13205: preprotein translocase subunit SecG [K03075]
- AAT18_18145: preprotein translocase subunit SecY [K03076]
- AAT18_12505: preprotein translocase subunit YajC [K03210]
- AAT18_17150: preprotein translocase subunit SecA [K03070; EC 7.4.2.8]
- AAT18_11355: cell division protein FtsY [K03110]
- AAT18_11375: signal recognition particle [K03106; EC 3.6.5.4]
